One subsystem of 9755 (GEMsforTrophicLevels), a genome-scale metabolic model of Physeter macrocephalus: 20 reactions and 53 genes.

1. HMR_4426, EC 2.3.1.88
   acetylcarnosine + CoA + H+ ⇌ acetyl-CoA + carnosine  (cytosol)
   Genes: NAA11 or NAA20 or NAA15 or NAA60 or NAA10 or NAA30
   Evidence: PMID 9916263, 11390029, 1127438

2. HMR_5338, EC 2.3.1.199
   acetyl-CoA + S-[2-carboxy-1-(1H-imidazol-4-yl)ethyl]-L-cysteine → CoA + H+ + N-acetyl-S-[2-carboxy-1-(1H-imidazol-4-yl)ethyl]-L-cysteine  (cytosol)
   Genes: ELOVL4 or ELOVL6 or ELOVL5 or ELOVL2 or ELOVL7 or ELOVL1
   Evidence: PMID 8898873, 11669511

3. HMR_5339, EC 3.5.1.-
   H2O + N-acetyl-S-[2-carboxy-1-(1H-imidazol-4-yl)ethyl]-L-cysteine ⇌ acetate + S-[2-carboxy-1-(1H-imidazol-4-yl)ethyl]-L-cysteine  (cytosol)
   Genes: SIRT1 or NAAA or ENSPCTG00005005101 or MACROD2 or SIRT2 or ACER3 or LOC102977586 or NTAN1 or SIRT6 or LOC114485288 or NTAQ1 or OARD1 or SIRT7
   Evidence: PMID 11669511, 8898873

4. HMR_5336, EC 3.5.1.-
   2 H2O + S-[2-carboxy-1-(1H-imidazol-4-yl)ethyl]glutathione ⇌ glutamate + glycine + S-[2-carboxy-1-(1H-imidazol-4-yl)ethyl]-L-cysteine  (cytosol)
   Genes: SIRT1 or NAAA or ENSPCTG00005005101 or MACROD2 or SIRT2 or ACER3 or LOC102977586 or NTAN1 or SIRT6 or LOC114485288 or NTAQ1 or OARD1 or SIRT7

5. HMR_4658, EC 2.1.2.5
   5-formiminotetrahydrofolate + glutamate ⇌ H+ + N-formimino-L-glutamate + THF  (cytosol)
   Genes: FTCD
   Evidence: PMID 10773664, 13672973, 14697341, 15272307, 7050870, 9677387

6. HMR_5340, EC 3.5.1.-
   H2O + S-[2-carboxy-1-(1H-imidazol-4-yl)ethyl]-L-cysteine → NH4+ + S-[2-carboxy-1-(1H-imidazol-4-yl)ethyl]-3-thiolactate  (cytosol)
   Genes: SIRT1 or NAAA or ENSPCTG00005005101 or MACROD2 or SIRT2 or ACER3 or LOC102977586 or NTAN1 or SIRT6 or LOC114485288 or NTAQ1 or OARD1 or SIRT7
   Evidence: PMID 11669511

7. HMR_8786, EC 1.2.1.4, 1.2.1.5
   H2O + imidazole-4-acetaldehyde + NAD+ → 2 H+ + imidazole-4-acetate + NADH  (mitochondria)
   Genes: ALDH7A1 or ALDH2 or ALDH1B1

8. Formation of homocarnosine, EC 6.3.2.11
   4-aminobutyrate + ATP + histidine → AMP + H+ + homocarnosine + PPi  (cytosol)
   Genes: LOC102981468
   Evidence: PMID 448355, 487087

9. Hydrolysis of homocarnosine, EC 3.4.13.18, 3.4.13.20
   H2O + homocarnosine → 4-aminobutyrate + histidine  (cytosol)
   Genes: CNDP2 or CNDP1
   Evidence: PMID 2334521, 4026801

10. HMR_4428, EC 4.1.1.22, 4.1.1.28
   H+ + histidine → CO2 + histamine  (cytosol)
   Genes: DDC or HDC
   Evidence: PMID 11513473, 6778871

11. HMR_4429, EC 2.1.1.8
   histamine + SAM → H+ + N-methylhistamine + SAH  (cytosol)
   Genes: HNMT

12. HMR_4430, EC 1.4.3.4
   H2O + N-methylhistamine + O2 → H+ + H2O2 + methylimidazole-acetaldehyde + NH3  (cytosol)
   Genes: AOC2 or LOC102990412 or AOC1 or MAOA or MAOB

13. HMR_4431, EC 1.2.1.5
   H2O + methylimidazole-acetaldehyde + NAD+ → 2 H+ + methylimidazoleacetic acid + NADH  (cytosol)
   Genes: ALDH3A1 or ALDH1A3 or ALDH3B1 or ENSPCTG00005014156

14. HMR_8783, EC 1.4.3.6, 1.4.3.21, 1.4.3.22
   H2O + histamine + O2 → H+ + H2O2 + imidazole-4-acetaldehyde + NH3  (cytosol)
   Genes: AOC2 or LOC102990412 or AOC1

15. HMR_8784, EC 1.2.1.3
   H2O + imidazole-4-acetaldehyde + NAD+ → 2 H+ + imidazole-4-acetate + NADH  (cytosol)
   Genes: ALDH7A1 or ENSPCTG00005004388 or ALDH3A2 or ALDH2 or ALDH1B1

16. HMR_4437, EC 4.3.1.3
   histidine → H+ + NH3 + urocanate  (cytosol)
   Genes: HAL
   Evidence: PMID 9432011

17. HMR_4712, EC 4.2.1.49
   H2O + urocanate → 4-imidazolone-5-propanoate  (cytosol)
   Genes: UROC1
   Evidence: PMID 14702039

18. HMR_4660, EC 3.5.2.7
   4-imidazolone-5-propanoate + H2O → H+ + N-formimino-L-glutamate  (cytosol)
   Genes: AMDHD1
   Evidence: PMID 13739526, 13914653

19. HMR_5337, EC 2.5.1.-
   GSH + urocanate ⇌ S-[2-carboxy-1-(1H-imidazol-4-yl)ethyl]glutathione  (cytosol)
   Genes: UBIAD1 or DHDDS or COX10 or ARID4B
   Evidence: PMID 11669511

20. Formation of Methyl-Histidine, EC 2.1.1.-
   histidine + SAM ⇌ H+ + SAH + 3-Methylhistidine  (cytosol)
   Evidence: PMID 21962087

Genes: LOC102981468, CNDP2, CNDP1, NAA11, NAA20, NAA15, NAA60, NAA10, NAA30, DDC, HDC, HNMT, AOC2, LOC102990412, AOC1, MAOA, MAOB, ALDH3A1, ALDH1A3, ALDH3B1, ENSPCTG00005014156, HAL, FTCD, AMDHD1, UROC1, SIRT1, NAAA, ENSPCTG00005005101, MACROD2, SIRT2, ACER3, LOC102977586, NTAN1, SIRT6, LOC114485288, NTAQ1, OARD1, SIRT7, UBIAD1, DHDDS, COX10, ARID4B, ELOVL4, ELOVL6, ELOVL5, ELOVL2, ELOVL7, ELOVL1, ALDH7A1, ENSPCTG00005004388, ALDH3A2, ALDH2, ALDH1B1

Subsystem: Histidine metabolism